Lipoic acid metabolism - Planococcus halotolerans
KEGG pathway play00785
Organism: Planococcus halotolerans (Prokaryotes > Bacteria > Bacilli > Planococcus)
Genes are placed on KEGG's reference pathway by orthology. The organism may not use every step.
Class: Metabolism > Metabolism of cofactors and vitamins

Pyruvate oxidation, pyruvate => acetyl-CoA (module M00307, complete in this genome)
Step 1: Pyruvate + Thiamin diphosphate => 2-(alpha-Hydroxyethyl)thiamine diphosphate. Pyruvate + Thiamin diphosphate <=> 2-(alpha-Hydroxyethyl)thiamine diphosphate + CO2 (R00014, EC 1.2.4.1). Catalysed by pyruvate dehydrogenase E1 component subunit alpha: pdhA (DNR44_009530); pyruvate dehydrogenase E1 component subunit beta: DNR44_009535.
Step 2: 2-(alpha-Hydroxyethyl)thiamine diphosphate + Enzyme N6-(lipoyl)lysine <=> [Dihydrolipoyllysine-residue acetyltransferase] S-acetyldihydrolipoyllysine + Thiamin diphosphate (R03270, EC 1.2.4.1). Catalysed by pyruvate dehydrogenase E1 component subunit alpha: pdhA; pyruvate dehydrogenase E1 component subunit beta: DNR44_009535.
Step 3: [Dihydrolipoyllysine-residue acetyltransferase] S-acetyldihydrolipoyllysine => Acetyl-CoA + Enzyme N6-(dihydrolipoyl)lysine. Acetyl-CoA + Enzyme N6-(dihydrolipoyl)lysine <=> CoA + [Dihydrolipoyllysine-residue acetyltransferase] S-acetyldihydrolipoyllysine (R02569, EC 2.3.1.12). Catalysed by pyruvate dehydrogenase E2 component (dihydrolipoyllysine-residue acetyltransferase): DNR44_009540.
* Alternative to steps 1-3: Pyruvate => Acetyl-CoA. Pyruvate + CoA + NAD+ <=> Acetyl-CoA + CO2 + NADH + H+ (R00209, EC 1.2.1.104). Catalysed by pyruvate dehydrogenase E1 component subunit alpha: pdhA; pyruvate dehydrogenase E1 component subunit beta: DNR44_009535; dihydrolipoyl dehydrogenase: lpdA (DNR44_009545), lpdA (DNR44_012720); pyruvate dehydrogenase E2 component (dihydrolipoyllysine-residue acetyltransferase): DNR44_009540.
Step 4: Enzyme N6-(dihydrolipoyl)lysine <=> Enzyme N6-(lipoyl)lysine. Enzyme N6-(dihydrolipoyl)lysine + NAD+ <=> Enzyme N6-(lipoyl)lysine + NADH + H+ (R07618, EC 1.8.1.4). Catalysed by dihydrolipoyl dehydrogenase: lpdA.

Glycine cleavage system (module M00621, complete in this genome)
Step 1: Glycine + Lipoylprotein <=> [Protein]-S8-aminomethyldihydrolipoyllysine + CO2 (R03425, EC 1.4.4.2). Catalysed by glycine cleavage system P protein (glycine dehydrogenase) subunit 1: DNR44_012855; glycine cleavage system P protein (glycine dehydrogenase) subunit 2: DNR44_012850.
Step 2: [Protein]-S8-aminomethyldihydrolipoyllysine + Tetrahydrofolate <=> Dihydrolipoylprotein + 5,10-Methylenetetrahydrofolate + Ammonia (R04125, EC 2.1.2.10). Catalysed by glycine cleavage system T protein (aminomethyltransferase): gcvT (DNR44_012860).
Step 3: Dihydrolipoylprotein <=> Lipoylprotein. Dihydrolipoylprotein + NAD+ <=> Lipoylprotein + NADH + H+ (R03815, EC 1.8.1.4). Catalysed by dihydrolipoyl dehydrogenase: lpdA.
Step 4: From the substrate of step 2: Glycine + Tetrahydrofolate => Ammonia + 5,10-Methylenetetrahydrofolate. Glycine + Tetrahydrofolate + NAD+ <=> 5,10-Methylenetetrahydrofolate + Ammonia + CO2 + NADH + H+ (R01221, EC 1.4.1.27). Catalysed by glycine cleavage system P protein (glycine dehydrogenase) subunit 1: DNR44_012855; glycine cleavage system P protein (glycine dehydrogenase) subunit 2: DNR44_012850; dihydrolipoyl dehydrogenase: lpdA; glycine cleavage system T protein (aminomethyltransferase): gcvT; glycine cleavage system H protein: gcvH (DNR44_014975).

Lipoic acid biosynthesis, animals and bacteria, octanoyl-ACP => dihydrolipoyl-H => dihydrolipoyl-E2 (module M00883, complete in this genome)
Step 1: Octanoyl-[acp] => [Glycine cleavage system H]-N6-octanoyl-L-lysine. Octanoyl-[acp] + Glycine cleavage system H <=> [Glycine cleavage system H]-N6-octanoyl-L-lysine + Acyl-carrier protein (R12428, EC 2.3.1.181). Catalysed by lipoyl(octanoyl) transferase: DNR44_016590.
Step 2: [Glycine cleavage system H]-N6-octanoyl-L-lysine => Dihydrolipoylprotein. [Glycine cleavage system H]-N6-octanoyl-L-lysine + [Fe-S] cluster scaffold protein carrying a [4Fe-4S]2+ cluster + 2 S-Adenosyl-L-methionine + 2 Reduced [2Fe-2S] ferredoxin + 8 H+ <=> Dihydrolipoylprotein + [Fe-S] cluster scaffold protein + 2 Hydrogen sulfide + 4 Fe2+ + 2 L-Methionine + 2 5'-Deoxyadenosine + 2 Oxidized [2Fe-2S] ferredoxin (R12424, EC 2.8.1.8). Catalysed by lipoyl synthase: lipA (DNR44_016585).
Step 3: Dihydrolipoylprotein => Enzyme N6-(dihydrolipoyl)lysine. Dihydrolipoylprotein + Lipoyl-carrier protein E2 <=> Glycine cleavage system H + Enzyme N6-(dihydrolipoyl)lysine (R12432, EC 2.3.1.204). Catalysed by lipoyl-[GcvH]:protein N-lipoyltransferase: DNR44_007430.

Further reactions
* [Lipoyl-carrier protein E2]-N6-octanoyl-L-lysine => Enzyme N6-(dihydrolipoyl)lysine. [Lipoyl-carrier protein E2]-N6-octanoyl-L-lysine + [Fe-S] cluster scaffold protein carrying a [4Fe-4S]2+ cluster + 2 S-Adenosyl-L-methionine + 2 Reduced [2Fe-2S] ferredoxin + 8 H+ <=> Enzyme N6-(dihydrolipoyl)lysine + [Fe-S] cluster scaffold protein + 2 Hydrogen sulfide + 4 Fe2+ + 2 L-Methionine + 2 5'-Deoxyadenosine + 2 Oxidized [2Fe-2S] ferredoxin (R12423, EC 2.8.1.8). Catalysed by lipoyl synthase: lipA.
* Links Enzyme N6-(dihydrolipoyl)lysine + 2-Methylpropanoyl-CoA and [Dihydrolipoyllysine-residue (2-methylpropanoyl)transferase] S-(2-methylpropanoyl)dihydrolipoyllysine. 2-Methylpropanoyl-CoA + Enzyme N6-(dihydrolipoyl)lysine <=> CoA + [Dihydrolipoyllysine-residue (2-methylpropanoyl)transferase] S-(2-methylpropanoyl)dihydrolipoyllysine (R02662, EC 2.3.1.168). Catalysed by 2-oxoisovalerate dehydrogenase E2 component (dihydrolipoyl transacylase): DNR44_012705.
* Links Enzyme N6-(dihydrolipoyl)lysine + (S)-2-Methylbutanoyl-CoA and [Dihydrolipoyllysine-residue (2-methylpropanoyl)transferase] S-(2-methylbutanoyl)dihydrolipoyllysine. (S)-2-Methylbutanoyl-CoA + Enzyme N6-(dihydrolipoyl)lysine <=> CoA + [Dihydrolipoyllysine-residue (2-methylpropanoyl)transferase] S-(2-methylbutanoyl)dihydrolipoyllysine (R03174, EC 2.3.1.168). Catalysed by 2-oxoisovalerate dehydrogenase E2 component (dihydrolipoyl transacylase): DNR44_012705.
* Links Enzyme N6-(dihydrolipoyl)lysine + 3-Methylbutanoyl-CoA and [Dihydrolipoyllysine-residue (2-methylpropanoyl)transferase] S-(3-methylbutanoyl)dihydrolipoyllysine. 3-Methylbutanoyl-CoA + Enzyme N6-(dihydrolipoyl)lysine <=> CoA + [Dihydrolipoyllysine-residue (2-methylpropanoyl)transferase] S-(3-methylbutanoyl)dihydrolipoyllysine (R04097, EC 2.3.1.168). Catalysed by 2-oxoisovalerate dehydrogenase E2 component (dihydrolipoyl transacylase): DNR44_012705.
* 2-Oxoglutarate + Thiamin diphosphate => 3-Carboxy-1-hydroxypropyl-ThPP. 2-Oxoglutarate + Thiamin diphosphate <=> 3-Carboxy-1-hydroxypropyl-ThPP + CO2 (R00621, EC 1.2.4.2). Catalysed by 2-oxoglutarate dehydrogenase E1 component: DNR44_011550.
* 3-Carboxy-1-hydroxypropyl-ThPP + Enzyme N6-(lipoyl)lysine <=> [Dihydrolipoyllysine-residue succinyltransferase] S-succinyldihydrolipoyllysine + Thiamin diphosphate (R03316, EC 1.2.4.2). Catalysed by 2-oxoglutarate dehydrogenase E1 component: DNR44_011550.
* Links Thiamin diphosphate + 3-Methyl-2-oxobutanoic acid and 2-Methyl-1-hydroxypropyl-ThPP. 3-Methyl-2-oxobutanoic acid + Thiamin diphosphate <=> 2-Methyl-1-hydroxypropyl-ThPP + CO2 (R07599, EC 1.2.4.4). Catalysed by 2-oxoisovalerate dehydrogenase E1 component subunit alpha: DNR44_012715; 2-oxoisovalerate dehydrogenase E1 component subunit beta: DNR44_012710.
* Links 2-Methyl-1-hydroxypropyl-ThPP + Enzyme N6-(lipoyl)lysine and Thiamin diphosphate + [Dihydrolipoyllysine-residue (2-methylpropanoyl)transferase] S-(2-methylpropanoyl)dihydrolipoyllysine. 2-Methyl-1-hydroxypropyl-ThPP + Enzyme N6-(lipoyl)lysine <=> [Dihydrolipoyllysine-residue (2-methylpropanoyl)transferase] S-(2-methylpropanoyl)dihydrolipoyllysine + Thiamin diphosphate (R07600, EC 1.2.4.4). Catalysed by 2-oxoisovalerate dehydrogenase E1 component subunit alpha: DNR44_012715; 2-oxoisovalerate dehydrogenase E1 component subunit beta: DNR44_012710.
* Links Thiamin diphosphate + 4-Methyl-2-oxopentanoate and 3-Methyl-1-hydroxybutyl-ThPP. 4-Methyl-2-oxopentanoate + Thiamin diphosphate <=> 3-Methyl-1-hydroxybutyl-ThPP + CO2 (R07601, EC 1.2.4.4). Catalysed by 2-oxoisovalerate dehydrogenase E1 component subunit alpha: DNR44_012715; 2-oxoisovalerate dehydrogenase E1 component subunit beta: DNR44_012710.
* Links 3-Methyl-1-hydroxybutyl-ThPP + Enzyme N6-(lipoyl)lysine and Thiamin diphosphate + [Dihydrolipoyllysine-residue (2-methylpropanoyl)transferase] S-(3-methylbutanoyl)dihydrolipoyllysine. 3-Methyl-1-hydroxybutyl-ThPP + Enzyme N6-(lipoyl)lysine <=> [Dihydrolipoyllysine-residue (2-methylpropanoyl)transferase] S-(3-methylbutanoyl)dihydrolipoyllysine + Thiamin diphosphate (R07602, EC 1.2.4.4). Catalysed by 2-oxoisovalerate dehydrogenase E1 component subunit alpha: DNR44_012715; 2-oxoisovalerate dehydrogenase E1 component subunit beta: DNR44_012710.
* Links Thiamin diphosphate + (S)-3-Methyl-2-oxopentanoic acid and 2-Methyl-1-hydroxybutyl-ThPP. (S)-3-Methyl-2-oxopentanoic acid + Thiamin diphosphate <=> 2-Methyl-1-hydroxybutyl-ThPP + CO2 (R07603, EC 1.2.4.4). Catalysed by 2-oxoisovalerate dehydrogenase E1 component subunit alpha: DNR44_012715; 2-oxoisovalerate dehydrogenase E1 component subunit beta: DNR44_012710.
* Links 2-Methyl-1-hydroxybutyl-ThPP + Enzyme N6-(lipoyl)lysine and Thiamin diphosphate + [Dihydrolipoyllysine-residue (2-methylpropanoyl)transferase] S-(2-methylbutanoyl)dihydrolipoyllysine. 2-Methyl-1-hydroxybutyl-ThPP + Enzyme N6-(lipoyl)lysine <=> [Dihydrolipoyllysine-residue (2-methylpropanoyl)transferase] S-(2-methylbutanoyl)dihydrolipoyllysine + Thiamin diphosphate (R07604, EC 1.2.4.4). Catalysed by 2-oxoisovalerate dehydrogenase E1 component subunit alpha: DNR44_012715; 2-oxoisovalerate dehydrogenase E1 component subunit beta: DNR44_012710.
* [Dihydrolipoyllysine-residue succinyltransferase] S-glutaryldihydrolipoyllysine => Enzyme N6-(dihydrolipoyl)lysine + Glutaryl-CoA. Glutaryl-CoA + Enzyme N6-(dihydrolipoyl)lysine <=> CoA + [Dihydrolipoyllysine-residue succinyltransferase] S-glutaryldihydrolipoyllysine (R02571, EC 2.3.1.61). Catalysed by 2-oxoglutarate dehydrogenase E2 component (dihydrolipoamide succinyltransferase): odhB (DNR44_011555).
* [Dihydrolipoyllysine-residue succinyltransferase] S-succinyldihydrolipoyllysine => Succinyl-CoA + Enzyme N6-(dihydrolipoyl)lysine. Succinyl-CoA + Enzyme N6-(dihydrolipoyl)lysine <=> CoA + [Dihydrolipoyllysine-residue succinyltransferase] S-succinyldihydrolipoyllysine (R02570, EC 2.3.1.61). Catalysed by 2-oxoglutarate dehydrogenase E2 component (dihydrolipoamide succinyltransferase): odhB.
* (R)-Lipoate => Lipoyl-AMP. ATP + (R)-Lipoate <=> Diphosphate + Lipoyl-AMP (R07770, EC 6.3.1.20). Catalysed by lipoate---protein ligase: DNR44_015295.
* Octanoic acid => [Lipoyl-carrier protein E2]-N6-octanoyl-L-lysine. ATP + Octanoic acid + Lipoyl-carrier protein E2 <=> [Lipoyl-carrier protein E2]-N6-octanoyl-L-lysine + AMP + Diphosphate (R12429, EC 6.3.1.20). Catalysed by lipoate---protein ligase: DNR44_015295.
* (R)-Lipoate => Lipoylprotein. ATP + (R)-Lipoate + Glycine cleavage system H <=> Lipoylprotein + AMP + Diphosphate (R12433, EC 6.3.1.20). Catalysed by lipoate---protein ligase: DNR44_015295.
* Dihydrolipoate => Dihydrolipoyl-AMP. ATP + Dihydrolipoate <=> Dihydrolipoyl-AMP + Diphosphate (R12434). Catalysed by lipoate---protein ligase: DNR44_015295.
* (R)-Lipoate => Enzyme N6-(lipoyl)lysine. ATP + (R)-Lipoate + Lipoyl-carrier protein E2 <=> Enzyme N6-(lipoyl)lysine + AMP + Diphosphate (R12449, EC 6.3.1.20). Catalysed by lipoate---protein ligase: DNR44_015295.

Compounds on the reference map, across all species
CO2; Ammonia; Pyruvate; Acetyl-CoA; 2-Oxoglutarate; Glycine; Thiamin diphosphate; Succinyl-CoA; Tetrahydrofolate; 3-Methyl-2-oxobutanoic acid; 5,10-Methylenetetrahydrofolate; 4-Methyl-2-oxopentanoate; 2-Oxoadipate; Glutaryl-CoA; 2-Methylpropanoyl-CoA; (S)-3-Methyl-2-oxopentanoic acid; [Protein]-S8-aminomethyldihydrolipoyllysine; Octanoyl-CoA; Lipoylprotein; Dihydrolipoate; 3-Methylbutanoyl-CoA; Dihydrolipoylprotein; 2-(alpha-Hydroxyethyl)thiamine diphosphate; 3-Carboxy-1-hydroxypropyl-ThPP; Octanoyl-[acp]; [Dihydrolipoyllysine-residue succinyltransferase] S-glutaryldihydrolipoyllysine; Octanoic acid; Enzyme N6-(lipoyl)lysine; Enzyme N6-(dihydrolipoyl)lysine; 3-Methyl-1-hydroxybutyl-ThPP; [Dihydrolipoyllysine-residue (2-methylpropanoyl)transferase] S-(3-methylbutanoyl)dihydrolipoyllysine; 2-Methyl-1-hydroxypropyl-ThPP; [Dihydrolipoyllysine-residue (2-methylpropanoyl)transferase] S-(2-methylpropanoyl)dihydrolipoyllysine; 2-Methyl-1-hydroxybutyl-ThPP; [Dihydrolipoyllysine-residue (2-methylpropanoyl)transferase] S-(2-methylbutanoyl)dihydrolipoyllysine; (S)-2-Methylbutanoyl-CoA; Lipoyl-AMP; (R)-Lipoate; [Dihydrolipoyllysine-residue succinyltransferase] S-succinyldihydrolipoyllysine; [Dihydrolipoyllysine-residue acetyltransferase] S-acetyldihydrolipoyllysine; [Glycine cleavage system H]-N6-octanoyl-L-lysine; [Lipoyl-carrier protein E2]-N6-octanoyl-L-lysine; Dihydrolipoyl-AMP; 4-Carboxy-1-hydroxybutyryl-ThPP

Modules complete in this genome
* Glycine cleavage system (M00621)
* Pyruvate oxidation, pyruvate => acetyl-CoA (M00307)
* Lipoic acid biosynthesis, animals and bacteria, octanoyl-ACP => dihydrolipoyl-H => dihydrolipoyl-E2 (M00883)

Related pathways
* Citrate cycle (TCA cycle); Fatty acid biosynthesis; Glycine, serine and threonine metabolism; Valine, leucine and isoleucine degradation; Lysine degradation; Pyruvate metabolism
